Organism: Rattus norvegicus (translated from human by orthology)
Modification: phosphorylation
Evidence: text mining, prediction, high-throughput screens or automatic expansion of pathway diagrams; not curated as such by hand; the effect may be indirect

Proteins and sites reported downstream:
Crk: Tyr221 [Sparser; PMID 25860930]
Rps6kb1: Thr389 [REACH; PMID 25161886]; Thr412 [REACH; PMID 25161886]

Upstream protein: Ndrg1
Protein name: Protein NDRG1